Folate biosynthesis - Desulfurivibrio alkaliphilus
KEGG pathway dak00790
Organism: Desulfurivibrio alkaliphilus (Prokaryotes > Bacteria > Thermodesulfobacteriota > Desulfurivibrio)
The steps and any description are KEGG's general ones. This genome's genes are matched to them by orthology.
Class: Metabolism > Metabolism of cofactors and vitamins

PreQ1 biosynthesis, GTP => 7-Aminomethyl-7-deazaguanine (module M00988, partly present)
1. GTP => Formamidopyrimidine nucleoside triphosphate. GTP + H2O <=> Formamidopyrimidine nucleoside triphosphate (R00428, EC 3.5.4.16). Catalysed by GTP cyclohydrolase IB: DaAHT2_0489, DaAHT2_1707.
2. Formamidopyrimidine nucleoside triphosphate => 2,5-Diaminopyrimidine nucleoside triphosphate. Formamidopyrimidine nucleoside triphosphate + H2O <=> 2,5-Diaminopyrimidine nucleoside triphosphate + Formate (R05046, EC 3.5.4.16). Catalysed by GTP cyclohydrolase IB: DaAHT2_0489, DaAHT2_1707.
3. 2,5-Diaminopyrimidine nucleoside triphosphate <=> 2,5-Diamino-6-(5'-triphosphoryl-3',4'-trihydroxy-2'-oxopentyl)-amino-4-oxopyrimidine (R05048, EC 3.5.4.16). Catalysed by GTP cyclohydrolase IB: DaAHT2_0489, DaAHT2_1707.
4. 2,5-Diamino-6-(5'-triphosphoryl-3',4'-trihydroxy-2'-oxopentyl)-amino-4-oxopyrimidine => 7,8-Dihydroneopterin 3'-triphosphate. 7,8-Dihydroneopterin 3'-triphosphate + H2O <=> 2,5-Diamino-6-(5'-triphosphoryl-3',4'-trihydroxy-2'-oxopentyl)-amino-4-oxopyrimidine (R04639, EC 3.5.4.16). Catalysed by GTP cyclohydrolase IB: DaAHT2_0489, DaAHT2_1707.
5. 7,8-Dihydroneopterin 3'-triphosphate => 6-Carboxy-5,6,7,8-tetrahydropterin. 7,8-Dihydroneopterin 3'-triphosphate + H2O <=> 6-Carboxy-5,6,7,8-tetrahydropterin + Acetaldehyde + Triphosphate (R09959, EC 4.1.2.50). Catalysed by 6-pyruvoyltetrahydropterin/6-carboxytetrahydropterin synthase: DaAHT2_0938.
6. 6-Carboxy-5,6,7,8-tetrahydropterin => 7-Carboxy-7-carbaguanine. 6-Carboxy-5,6,7,8-tetrahydropterin <=> 7-Carboxy-7-carbaguanine + Ammonia (R10002, EC 4.3.99.3). Catalysed by 7-carboxy-7-deazaguanine synthase: DaAHT2_0939.
7. 7-Carboxy-7-carbaguanine => 7-Cyano-7-carbaguanine. 2 ATP + Ammonia + 7-Carboxy-7-carbaguanine <=> 2 AMP + 2 Diphosphate + 7-Cyano-7-carbaguanine (R09978, EC 6.3.4.20). Catalysed by 7-cyano-7-deazaguanine synthase: DaAHT2_2366.
8. 7-Cyano-7-carbaguanine => 7-Aminomethyl-7-carbaguanine. Reaction R07605. No gene is listed for this step.

Further reactions
* 6-(Hydroxymethyl)-7,8-dihydropterin => 6-Hydroxymethyl-7,8-dihydropterin diphosphate. ATP + 6-(Hydroxymethyl)-7,8-dihydropterin <=> AMP + 6-Hydroxymethyl-7,8-dihydropterin diphosphate (R03503, EC 2.7.6.3). Catalysed by 2-amino-4-hydroxy-6-hydroxymethyldihydropteridine diphosphokinase: DaAHT2_2219.
* 6-(Hydroxymethyl)-7,8-dihydropterin => Dihydropteroate. 6-(Hydroxymethyl)-7,8-dihydropterin + 4-Aminobenzoate <=> Dihydropteroate + H2O (R03066, EC 2.5.1.15). Catalysed by dihydropteroate synthase: DaAHT2_0903.
* 6-Hydroxymethyl-7,8-dihydropterin diphosphate => Dihydropteroate. 6-Hydroxymethyl-7,8-dihydropterin diphosphate + 4-Aminobenzoate <=> Diphosphate + Dihydropteroate (R03067, EC 2.5.1.15). Catalysed by dihydropteroate synthase: DaAHT2_0903.
* Dihydropteroate => Dihydrofolate. ATP + Dihydropteroate + L-Glutamate <=> ADP + Orthophosphate + Dihydrofolate (R02237, EC 6.3.2.12, 6.3.2.17). Catalysed by dihydrofolate synthase / folylpolyglutamate synthase: DaAHT2_1269.
* GTP => 2,5-Diamino-6-(5-phospho-D-ribosylamino)pyrimidin-4(3H)-one. GTP + 4 H2O <=> Formate + 2,5-Diamino-6-(5-phospho-D-ribosylamino)pyrimidin-4(3H)-one + 2 Orthophosphate (R00425, EC 3.5.4.25). Catalysed by 3,4-dihydroxy 2-butanone 4-phosphate synthase / GTP cyclohydrolase II: DaAHT2_1277.
* 7,8-Dihydroneopterin 3'-triphosphate => 6-Pyruvoyltetrahydropterin. 7,8-Dihydroneopterin 3'-triphosphate <=> 6-Pyruvoyltetrahydropterin + Triphosphate (R04286, EC 4.2.3.12). Catalysed by 6-pyruvoyltetrahydropterin/6-carboxytetrahydropterin synthase: DaAHT2_0938.
* GTP => (8S)-3',8-Cyclo-7,8-dihydroguanosine 5'-triphosphate. GTP + S-Adenosyl-L-methionine + Reduced acceptor <=> (8S)-3',8-Cyclo-7,8-dihydroguanosine 5'-triphosphate + 5'-Deoxyadenosine + L-Methionine + Acceptor (R09394, EC 4.1.99.22). Catalysed by GTP 3',8-cyclase: DaAHT2_2401.
* (8S)-3',8-Cyclo-7,8-dihydroguanosine 5'-triphosphate => Precursor Z. (8S)-3',8-Cyclo-7,8-dihydroguanosine 5'-triphosphate + H2O <=> Precursor Z + Diphosphate (R11372, EC 4.6.1.17). Catalysed by cyclic pyranopterin monophosphate synthase: DaAHT2_1703.
* Adenylated molybdopterin => Molybdoenzyme molybdenum cofactor. Adenylated molybdopterin + Molybdate <=> Molybdoenzyme molybdenum cofactor + AMP + H2O (R09735, EC 2.10.1.1). Catalysed by molybdopterin molybdotransferase: DaAHT2_1968, DaAHT2_1389, DaAHT2_1390.
* GTP => 7,8-Dihydroneopterin 2',3'-cyclic phosphate. GTP + H2O <=> 7,8-Dihydroneopterin 2',3'-cyclic phosphate + Formate + Diphosphate (R10348, EC 3.5.4.39). Catalysed by GTP cyclohydrolase IV: DaAHT2_1317.
* Tetrahydrofolate <=> THF-L-glutamate. ATP + Tetrahydrofolate + L-Glutamate <=> ADP + Orthophosphate + THF-L-glutamate (R00942, EC 6.3.2.17). Catalysed by dihydrofolate synthase / folylpolyglutamate synthase: DaAHT2_1269.
* Molybdoenzyme molybdenum cofactor => Guanylyl molybdenum cofactor. Molybdoenzyme molybdenum cofactor + GTP <=> Guanylyl molybdenum cofactor + Diphosphate (R11581, EC 2.7.7.77). Catalysed by molybdenum cofactor guanylyltransferase: DaAHT2_1967.
* Chorismate => 4-Amino-4-deoxychorismate. Chorismate + L-Glutamine <=> 4-Amino-4-deoxychorismate + L-Glutamate (R01716, EC 2.6.1.85). Catalysed by para-aminobenzoate synthetase / 4-amino-4-deoxychorismate lyase: DaAHT2_0244.
* 4-Amino-4-deoxychorismate => 4-Aminobenzoate. 4-Amino-4-deoxychorismate <=> 4-Aminobenzoate + Pyruvate (R05553, EC 4.1.3.38). Catalysed by para-aminobenzoate synthetase / 4-amino-4-deoxychorismate lyase: DaAHT2_0244.
* THF-polyglutamate <=> THF-polyglutamate. ATP + THF-polyglutamate(n) + L-Glutamate <=> ADP + Orthophosphate + THF-polyglutamate(n+1) (R04241, EC 6.3.2.17). Catalysed by dihydrofolate synthase / folylpolyglutamate synthase: DaAHT2_1269.
